Organism: Streptococcus thermophilus LMG 18311. Proteins placed by automatic annotation (unreviewed entries).

Sub-pathway: N-formimidoyl-L-glutamate from L-histidine
Step 2 of 3: urocanate hydratase (EC 4.2.1.49). Genes: hutU (stu1315, Q5M3Q8)
  4-imidazolone-5-propanoate = trans-urocanate + H2O [RHEA:13101]

Pathway: L-histidine degradation into L-glutamate (amino-acid degradation) in Streptococcus thermophilus LMG 18311.
